fwgem Scytosiphon promiscuus MALE: L-valine biosynthesis
Organism: Scytosiphon promiscuus
3 reactions and 7 genes.

- (S)-2-acetolactate + NADPH + H+ => (2R)-2,3-dihydroxy-3-methylbutanoate + NADP+ in the cytosol. (R)-2,3-Dihydroxy-3-methylbutanoate:NADP+ oxidoreductase (isomerizing), encoded by (S_promiscuus_M_contig15_3405_1) or (S_promiscuus_M_contig22_6426_1).
- (2R)-2,3-dihydroxy-3-methylbutanoate => 3-methyl-2-oxobutanoate + H2O in the cytosol. (R)-2,3-Dihydroxy-3-methylbutanoate hydro-lyase, encoded by S_promiscuus_M_contig47_13944_1.
- L-valine + 2-oxoglutarate <=> L-glutamate + 3-methyl-2-oxobutanoate in the cytosol. L-Valine:2-oxoglutarate aminotransferase, encoded by (S_promiscuus_M_contig5_14449_1) or (S_promiscuus_M_contig8_18279_1) or (S_promiscuus_M_contig5_14450_1) or (S_promiscuus_M_contig5_14440_1 and S_promiscuus_M_contig5_14449_1) or (S_promiscuus_M_contig5_14440_1).